Pathway: Base excision repair - Lentibacillus amyloliquefaciens
KEGG pathway lao03410
Organism: Lentibacillus amyloliquefaciens (Prokaryotes > Bacteria > Bacilli > Lentibacillus)
The steps and any description are KEGG's general ones. This genome's genes are matched to them by orthology.
Class: Genetic Information Processing > Replication and repair

[Genes]
* AOX59_04525: endonuclease III [K10773; EC 3.2.2.-, 4.2.99.18]
* AOX59_07975: uracil-DNA glycosylase [K03648; EC 3.2.2.27]
* AOX59_10300: A/G-specific adenine glycosylase [K03575; EC 3.2.2.31]
* AOX59_06755: 5-hydroxymethyluracil DNA glycosylase [K10563; EC 3.2.2.23, 4.2.99.18]
* AOX59_00915: hypothetical protein [K01247; EC 3.2.2.21]
* AOX59_11850: DNA-3-methyladenine glycosylase [K01246; EC 3.2.2.20]
* AOX59_05495: endonuclease IV [K01151; EC 3.1.21.2]
* AOX59_06760: DNA polymerase I [K02335; EC 2.7.7.7]
* AOX59_05910: single-stranded-DNA-specific exonuclease RecJ [K07462; EC 3.1.-.-]
* ligA (AOX59_10815): DNA ligase (NAD(+)) LigA [K01972; EC 6.5.1.2]
